Organism: Trifolium pratense
Source: MapMan bin assignment (PLAZA 5.0)

Genes assigned to this bin (3):
- TPR.G2136
- TPR.G25735
- TPR.G28797

MapMan bin: Vesicle trafficking > post-Golgi trafficking > vesicle tethering > RAB-GTPase activities > D-class RAB GTPase
Identifier: 22.3.4.1.4
Parent bin: Vesicle trafficking > post-Golgi trafficking > vesicle tethering > RAB-GTPase activities
